MapMan bin: Protein biosynthesis > ribosome biogenesis > rRNA biosynthesis > ITS1 rRNA removal > pre-rRNA cleavage factor (SLX9)
Species: Populus trichocarpa
Database: MapMan bin assignment (PLAZA 5.0)
Identifier: 17.1.1.8.2
Parent bin: Protein biosynthesis > ribosome biogenesis > rRNA biosynthesis > ITS1 rRNA removal

Genes assigned to this bin (1):
- LOC7490059 (uncharacterized LOC7490059)
